Organism: Owenweeksia hongkongensis DSM 17368. Proteins placed by automatic annotation (unreviewed entries).

Member: thymidylate synthase (EC 2.1.1.45). Genes: thyA (Oweho_2964, G8R1X1)
  dUMP + (6R)-5,10-methylene-5,6,7,8-tetrahydrofolate = 7,8-dihydrofolate + dTMP [RHEA:12104]

Pathway: dTTP biosynthesis (pyrimidine metabolism) in Owenweeksia hongkongensis DSM 17368.
